Organism: Carica papaya
Source: MapMan bin assignment (PLAZA 5.0)

Genes assigned to this bin (1):
- Cpa.g.sc89.3

MapMan bin: Multi-process regulation > Programmed Cell Death (PCD) system > PCD suppressor (BI-1)
Identifier: 27.2.3
Parent bin: Multi-process regulation > Programmed Cell Death (PCD) system
